Cellular respiration > oxidative phosphorylation > NADH dehydrogenase complex > module P (proton translocation) > component ND4L/NQO11
Manihot esculenta, MapMan bin assignment (MapMan store resource 540)

Identifier: 2.4.1.3.5
Parent bin: Cellular respiration > oxidative phosphorylation > NADH dehydrogenase complex > module P (proton translocation)

Genes assigned to this bin (1):
- yp_009709921.1
